Path2Models BMID000000141079: Ascorbate and aldarate metabolism
Organism: Methanocella paludicola (strain DSM 17711 / JCM 13418 / NBRC 101707 / SANAE)
1 reaction and 7 genes.
The model assigns no subsystems; reactions are grouped by the KEGG pathway of their KEGG reaction, so a group may be only a fragment of its pathway. Arrows are two-way because the pipeline did not curate directions.

1. UDP-glucose:NAD+ 6-oxidoreductase (MNXR24865_i), EC 1.1.1.22
   H2O + UDP-D-glucose(2-) + 2 NAD(+) <-> 3 H(+) + 2 NADH(2-) + UDP-alpha-D-glucuronate(3-)  (intracellular)
   Genes: MCP_RS12225 [MCP_2416] or MetaCyc_GI7G_794_MONOMER or MetaCyc_GI7G_798_MONOMER or MetaCyc_GI7G_859_MONOMER or MetaCyc_GI7G_908_MONOMER or MetaCyc_GI7G_2468_MONOMER or MetaCyc_GI7G_2599_MONOMER

Genes: MCP_RS12225, MetaCyc_GI7G_794_MONOMER, MetaCyc_GI7G_798_MONOMER, MetaCyc_GI7G_859_MONOMER, MetaCyc_GI7G_908_MONOMER, MetaCyc_GI7G_2468_MONOMER, MetaCyc_GI7G_2599_MONOMER